Oxidative phosphorylation in Bacillus swezeyi

Class: Energy metabolism. Proteins placed by automatic annotation (unreviewed entries).

Member: cytochrome-c oxidase (EC 7.1.1.9). Genes: BW143_05090 (A0A1R1RYZ0)
  4 Fe(II)-[cytochrome c] + O2 + 8 H(+)(in) = 4 Fe(III)-[cytochrome c] + 2 H2O + 4 H(+)(out) [RHEA:11436]
Member. Genes: BW143_03525 (A0A1R1S1K7)
  2 a quinol + O2 = 2 a quinone + 2 H2O [RHEA:55376]
